2341084.3 (emmamglass/ProbioticsAndWomensHealth): Ascorbate and aldarate metabolism
Organism: Mycobacterium attenuatum
5 reactions and 12 genes.
The model file names no subsystems; reactions are grouped by the subsystem or pathway that their identifiers have in BiGG, VMH, KEGG or MetaCyc, so a group may be only a fragment of its pathway.
The model names genes by KEGG entries, such as chit:FW415_18370. These are probably homologs, not this organism's own genes.

1. L-ascorbate 6-phosphate lactonase (rxn07492_c), EC 3.1.1.-
   L-Ascorbate 6-phosphate + H2O ⇌ 3-keto-L-gulonate-6-phosphate  (cytosol)
   Genes: chit:FW415_18370 or dda:Dd703_0119

2. L-Gulono-1,4-Lactone:Oxygen 2-Oxidoreductase (rxn02279_c), EC 1.1.3.8
   L-Gulonolactone + O2 → L-xylo-Hexulonolactone + H2O2  (cytosol)
   Genes: riv:Riv7116_6302

3. rxn00449 (rxn00449_c), EC 1.1.3.8
   L-Ascorbate + H+ ⇌ L-xylo-Hexulonolactone  (cytosol)
   Genes: riv:Riv7116_6302

4. D-Glucuronolactone:NAD+ oxidoreductase (rxn02122_c), EC 1.2.1.3
   Glucurone + 2 H2O + NAD ⇌ D-Glucarate + NADH + 3 H+  (cytosol)
   Genes: mkn:MKAN_11260 or mkn:MKAN_07650 or mkn:MKAN_09825 or mkn:MKAN_07165 or mkn:MKAN_16665 or mkn:MKAN_05790 or mkn:MKAN_16070 or mkn:MKAN_20970

5. AA oxidase (rxn38163_c), EC 1.10.3.3
   O2 + 2 L-Ascorbate + 2 H+ → 2 Dehydroascorbate + 2 H2O  (cytosol)
   Genes: mpsy:CEK71_08100

Genes: chit:FW415_18370, dda:Dd703_0119, riv:Riv7116_6302, mkn:MKAN_11260, mkn:MKAN_07650, mkn:MKAN_09825, mkn:MKAN_07165, mkn:MKAN_16665, mkn:MKAN_05790, mkn:MKAN_16070, mkn:MKAN_20970, mpsy:CEK71_08100